Organism: Glarea lozoyensis 74030. Proteins placed by automatic annotation (unreviewed entries).

Member: gluconokinase (EC 2.7.1.12). Genes: M7I_1511 (H0EG99)
  D-gluconate + ATP = 6-phospho-D-gluconate + ADP + H(+) [RHEA:19433]

Pathway: D-gluconate degradation (carbohydrate acid metabolism) in Glarea lozoyensis 74030.
